Chorismate biosynthesis in Pedobacter ginsengisoli

Class: Metabolic intermediate biosynthesis. Proteins placed by automatic annotation (unreviewed entries).

Sub-pathway: chorismate from D-erythrose 4-phosphate and phosphoenolpyruvate
Step 3 of 7: 3-dehydroquinate dehydratase (EC 4.2.1.10). Genes: aroQ (CPT03_07785, A0A2D1U468)
  3-dehydroquinate = 3-dehydroshikimate + H2O [RHEA:21096]
Step 5 of 7: shikimate kinase (EC 2.7.1.71). Genes: aroK (CPT03_15360, A0A2D1U820)
  shikimate + ATP = 3-phosphoshikimate + ADP + H(+) [RHEA:13121]
Step 6 of 7: 3-phosphoshikimate 1-carboxyvinyltransferase (EC 2.5.1.19). Genes: aroA (CPT03_02350, A0A2D1U1B2)
  3-phosphoshikimate + phosphoenolpyruvate = 5-O-(1-carboxyvinyl)-3-phosphoshikimate + phosphate [RHEA:21256]
Step 7 of 7: chorismate synthase (EC 4.2.3.5). Genes: aroC (CPT03_02345, A0A2D1U1A8)
  5-O-(1-carboxyvinyl)-3-phosphoshikimate = chorismate + phosphate [RHEA:21020]
